Ethylene mediated signaling

Organism: Capsella rubella
Source: Plant Reactome R-CRU-5225756; GO: ethylene-activated signaling pathway (GO:0009873)

Inferred computationally, by protein orthology, from the curated rice pathway; names of forms and residue numbers follow that pathway's proteins.

Part of: Ethylene biosynthesis and signaling

Steps:

Reaction 1: Transcription of OsETR2
Outputs: Homologues of OsETR2
Location: nucleoplasm
Activated by: Homologues of OsERF1
Where:
  Homologues of OsETR2 = any of Carubv10013030m, Carubv10008561m, Carubv10013026m
  Homologues of OsERF1 = any of Carubv10027108m, Carubv10023967m, Carubv10005497m

Participating genes (6): Carubv10005497m, Carubv10008561m, Carubv10013026m, Carubv10013030m, Carubv10023967m, Carubv10027108m